Organism: Theobroma cacao
Source: PlantRegMap
Method: promoter scan with the factor's binding motif, no further support

Genes with the motif in their promoter (514):
Thecc1EG014942, Thecc1EG038245, Thecc1EG032894, Thecc1EG007980, Thecc1EG024366, Thecc1EG009091, Thecc1EG037086, Thecc1EG020091, Thecc1EG011312, Thecc1EG015620, Thecc1EG004368, Thecc1EG036418, Thecc1EG031608, Thecc1EG044513, Thecc1EG018937, Thecc1EG025527, Thecc1EG022382, Thecc1EG031256, Thecc1EG030010, Thecc1EG037853, Thecc1EG011985, Thecc1EG024142, Thecc1EG029380, Thecc1EG002578, Thecc1EG007648,
Thecc1EG020553, Thecc1EG023861, Thecc1EG004456, Thecc1EG016640, Thecc1EG038248, Thecc1EG002352, Thecc1EG007720, Thecc1EG008105, Thecc1EG034019, Thecc1EG030645, Thecc1EG032120, Thecc1EG011280, Thecc1EG015603, Thecc1EG012813, Thecc1EG006678, Thecc1EG001535, Thecc1EG032032, Thecc1EG012054, Thecc1EG014797, Thecc1EG040640, Thecc1EG016520, Thecc1EG000941, Thecc1EG037236, Thecc1EG036642, Thecc1EG024862,
Thecc1EG044254, Thecc1EG043714, Thecc1EG034782, Thecc1EG005973, Thecc1EG038068, Thecc1EG014368, Thecc1EG026756, Thecc1EG029820, Thecc1EG016537, Thecc1EG004869, Thecc1EG003153, Thecc1EG022082, Thecc1EG016016, Thecc1EG002134, Thecc1EG022315, Thecc1EG010807, Thecc1EG034552, Thecc1EG027345, Thecc1EG012358, Thecc1EG016509, Thecc1EG015671, Thecc1EG037894, Thecc1EG029322, Thecc1EG021595, Thecc1EG004163,
Thecc1EG032364, Thecc1EG016805, Thecc1EG014909, Thecc1EG026658, Thecc1EG021001, Thecc1EG020538, Thecc1EG041093, Thecc1EG022703, Thecc1EG028361, Thecc1EG019939, Thecc1EG017275, Thecc1EG046392, Thecc1EG035403, Thecc1EG004363, Thecc1EG004627, Thecc1EG028622, Thecc1EG038168, Thecc1EG020457, Thecc1EG011324, Thecc1EG025958, Thecc1EG012510, Thecc1EG018936, Thecc1EG016866, Thecc1EG002054, Thecc1EG000470,
Thecc1EG002775, Thecc1EG030300, Thecc1EG016015, Thecc1EG005939, Thecc1EG037314, Thecc1EG019091, Thecc1EG025583, Thecc1EG022043, Thecc1EG029779, Thecc1EG034001, Thecc1EG002422, Thecc1EG028959, Thecc1EG004574, Thecc1EG002055, Thecc1EG013965, Thecc1EG030952, Thecc1EG009570, Thecc1EG037245, Thecc1EG002490, Thecc1EG020721, Thecc1EG001266, Thecc1EG011039, Thecc1EG020831, Thecc1EG020257, Thecc1EG018772,
Thecc1EG004898, Thecc1EG038078, Thecc1EG032298, Thecc1EG007983, Thecc1EG022093, Thecc1EG037589, Thecc1EG001977, Thecc1EG003148, Thecc1EG035982, Thecc1EG030041, Thecc1EG003333, Thecc1EG020993, Thecc1EG018912, Thecc1EG005786, Thecc1EG010176, Thecc1EG025511, Thecc1EG011799, Thecc1EG028440, Thecc1EG046391, Thecc1EG022609, Thecc1EG005855, Thecc1EG031789, Thecc1EG023777, Thecc1EG037464, Thecc1EG032389,
Thecc1EG023828, Thecc1EG029672, Thecc1EG012401, Thecc1EG021941, Thecc1EG029181, Thecc1EG006994, Thecc1EG038349, Thecc1EG006134, Thecc1EG046847, Thecc1EG039287, Thecc1EG042277, Thecc1EG016464, Thecc1EG039207, Thecc1EG029039, Thecc1EG029840, Thecc1EG006228, Thecc1EG007829, Thecc1EG005404, Thecc1EG010723, Thecc1EG034011, Thecc1EG023237, Thecc1EG034060, Thecc1EG006911, Thecc1EG045203, Thecc1EG040701,
Thecc1EG018951, Thecc1EG033842, Thecc1EG011588, Thecc1EG037062, Thecc1EG007579, Thecc1EG034337, Thecc1EG045570, Thecc1EG030213, Thecc1EG017280, Thecc1EG010628, Thecc1EG011535, Thecc1EG040944, Thecc1EG036224, Thecc1EG018518, Thecc1EG045593, Thecc1EG041494, Thecc1EG044582, Thecc1EG037220, Thecc1EG036639, Thecc1EG007152, Thecc1EG005689, Thecc1EG005934, Thecc1EG030421, Thecc1EG020827, Thecc1EG046311,
Thecc1EG039118, Thecc1EG026724, Thecc1EG001806, Thecc1EG015971, Thecc1EG037473, Thecc1EG027333, Thecc1EG026286, Thecc1EG031229, Thecc1EG023529, Thecc1EG035385, Thecc1EG030406, Thecc1EG013434, Thecc1EG041677, Thecc1EG015140, Thecc1EG014732, Thecc1EG042536, Thecc1EG033971, Thecc1EG034667, Thecc1EG037502, Thecc1EG015373, Thecc1EG012561, Thecc1EG004547, Thecc1EG004431, Thecc1EG035650, Thecc1EG029157,
Thecc1EG009628, Thecc1EG016352, Thecc1EG012291, Thecc1EG003070, Thecc1EG027154, Thecc1EG046891, Thecc1EG017189, Thecc1EG031141, Thecc1EG011837, Thecc1EG022983, Thecc1EG029787, Thecc1EG017195, Thecc1EG044423, Thecc1EG009119, Thecc1EG037177, Thecc1EG037723, Thecc1EG005991, Thecc1EG028769, Thecc1EG007045, Thecc1EG043375, Thecc1EG007580, Thecc1EG016802, Thecc1EG017007, Thecc1EG011166, Thecc1EG025777,
Thecc1EG025712, Thecc1EG030035, Thecc1EG024334, Thecc1EG021730, Thecc1EG014204, Thecc1EG041631, Thecc1EG023447, Thecc1EG006796, Thecc1EG010237, Thecc1EG016522, Thecc1EG038363, Thecc1EG027060, Thecc1EG017063, Thecc1EG005970, Thecc1EG020866, Thecc1EG020969, Thecc1EG029788, Thecc1EG011357, Thecc1EG015080, Thecc1EG001463, Thecc1EG013070, Thecc1EG034896, Thecc1EG030261, Thecc1EG024263, Thecc1EG004415,
Thecc1EG011867, Thecc1EG041728, Thecc1EG033804, Thecc1EG021442, Thecc1EG033176, Thecc1EG032393, Thecc1EG011023, Thecc1EG011878, Thecc1EG031657, Thecc1EG021439, Thecc1EG005125, Thecc1EG011679, Thecc1EG015909, Thecc1EG002218, Thecc1EG022554, Thecc1EG025440, Thecc1EG020346, Thecc1EG029729, Thecc1EG019383, Thecc1EG007146, Thecc1EG042650, Thecc1EG037214, Thecc1EG038072, Thecc1EG041150, Thecc1EG031801,
Thecc1EG029520, Thecc1EG004585, Thecc1EG016702, Thecc1EG041062, Thecc1EG007404, Thecc1EG020235, Thecc1EG027983, Thecc1EG024552, Thecc1EG000838, Thecc1EG036848, Thecc1EG043109, Thecc1EG042629, Thecc1EG004804, Thecc1EG004519, Thecc1EG028909, Thecc1EG025509, Thecc1EG025986, Thecc1EG044928, Thecc1EG039709, Thecc1EG038454, Thecc1EG038624, Thecc1EG037593, Thecc1EG006958, Thecc1EG014711, Thecc1EG025965,
Thecc1EG043962, Thecc1EG011639, Thecc1EG044450, Thecc1EG030454, Thecc1EG020681, Thecc1EG032121, Thecc1EG016798, Thecc1EG037131, Thecc1EG037981, Thecc1EG012360, Thecc1EG020494, Thecc1EG026026, Thecc1EG024457, Thecc1EG011720, Thecc1EG007624, Thecc1EG042722, Thecc1EG004946, Thecc1EG005045, Thecc1EG020345, Thecc1EG019941, Thecc1EG029137, Thecc1EG021246, Thecc1EG042092, Thecc1EG025352, Thecc1EG042728,
Thecc1EG037100, Thecc1EG025719, Thecc1EG039133, Thecc1EG042745, Thecc1EG018667, Thecc1EG016234, Thecc1EG012055, Thecc1EG001402, Thecc1EG040285, Thecc1EG021543, Thecc1EG020450, Thecc1EG030453, Thecc1EG041539, Thecc1EG017901, Thecc1EG000487, Thecc1EG023033, Thecc1EG014726, Thecc1EG035012, Thecc1EG041958, Thecc1EG018610, Thecc1EG002007, Thecc1EG023436, Thecc1EG023746, Thecc1EG006327, Thecc1EG041364,
Thecc1EG023795, Thecc1EG044590, Thecc1EG031680, Thecc1EG003188, Thecc1EG000763, Thecc1EG015295, Thecc1EG036749, Thecc1EG006791, Thecc1EG010442, Thecc1EG043631, Thecc1EG025046, Thecc1EG014411, Thecc1EG016366, Thecc1EG011591, Thecc1EG018684, Thecc1EG022285, Thecc1EG035073, Thecc1EG037707, Thecc1EG030378, Thecc1EG003968, Thecc1EG014060, Thecc1EG042116, Thecc1EG019716, Thecc1EG020480, Thecc1EG000445,
Thecc1EG015180, Thecc1EG007500, Thecc1EG010361, Thecc1EG030723, Thecc1EG037102, Thecc1EG016599, Thecc1EG042004, Thecc1EG000334, Thecc1EG011445, Thecc1EG045263, Thecc1EG031674, Thecc1EG003863, Thecc1EG011538, Thecc1EG020701, Thecc1EG038160, Thecc1EG036723, Thecc1EG021206, Thecc1EG001899, Thecc1EG041709, Thecc1EG041274, Thecc1EG027103, Thecc1EG030157, Thecc1EG020012, Thecc1EG034523, Thecc1EG037272,
Thecc1EG017542, Thecc1EG032382, Thecc1EG022008, Thecc1EG006130, Thecc1EG000266, Thecc1EG041690, Thecc1EG011912, Thecc1EG002711, Thecc1EG015103, Thecc1EG047011, Thecc1EG012158, Thecc1EG037393, Thecc1EG034002, Thecc1EG008181, Thecc1EG000905, Thecc1EG026163, Thecc1EG033529, Thecc1EG035135, Thecc1EG013708, Thecc1EG001568, Thecc1EG033298, Thecc1EG034670, Thecc1EG031385, Thecc1EG014488, Thecc1EG016454,
Thecc1EG025987, Thecc1EG025806, Thecc1EG006686, Thecc1EG034118, Thecc1EG014897, Thecc1EG032010, Thecc1EG016064, Thecc1EG025534, Thecc1EG042843, Thecc1EG010541, Thecc1EG042794, Thecc1EG037413, Thecc1EG042047, Thecc1EG038352, Thecc1EG041654, Thecc1EG033178, Thecc1EG036498, Thecc1EG006679, Thecc1EG017190, Thecc1EG019841, Thecc1EG021399, Thecc1EG033950, Thecc1EG029437, Thecc1EG015619, Thecc1EG031876,
Thecc1EG031814, Thecc1EG045840, Thecc1EG013899, Thecc1EG022381, Thecc1EG043285, Thecc1EG005122, Thecc1EG006575, Thecc1EG045202, Thecc1EG015719, Thecc1EG018706, Thecc1EG019314, Thecc1EG014225, Thecc1EG041942, Thecc1EG037828, Thecc1EG011511, Thecc1EG042019, Thecc1EG042703, Thecc1EG024999, Thecc1EG037010, Thecc1EG016444, Thecc1EG042417, Thecc1EG024820, Thecc1EG020961, Thecc1EG016367, Thecc1EG013584,
Thecc1EG001250, Thecc1EG020554, Thecc1EG031176, Thecc1EG023049, Thecc1EG014497, Thecc1EG011693, Thecc1EG009695, Thecc1EG037389, Thecc1EG006431, Thecc1EG041120, Thecc1EG030104, Thecc1EG032561, Thecc1EG011532, Thecc1EG029042

Regulon: Thecc1EG011624 targets
